A KEGG organism pathway
Organism: Pseudanabaena galeata (Prokaryotes > Bacteria > Cyanobacteriota > Pseudanabaena)
Genes are placed on KEGG's reference pathway by orthology. The organism may not use every step.
Only part of this genome's gene assignments is listed here.

## Reactions
  L-Tyrosine <=> 3-(4-Hydroxyphenyl)pyruvate. L-Tyrosine + 2-Oxoglutarate <=> 3-(4-Hydroxyphenyl)pyruvate + L-Glutamate (R00734, EC 2.6.1.9). Catalysed by histidinol-phosphate aminotransferase: hisC (OA858_02895).
  3-(4-Hydroxyphenyl)pyruvate => Homogentisate. 3-(4-Hydroxyphenyl)pyruvate + Oxygen <=> Homogentisate + CO2 (R02521, EC 1.13.11.27). Catalysed by 4-hydroxyphenylpyruvate dioxygenase: hppD (OA858_07085).
  Succinate semialdehyde => Succinate. Succinate semialdehyde + NAD+ + H2O <=> Succinate + NADH + H+ (R00713, EC 1.2.1.16). Catalysed by succinate-semialdehyde dehydrogenase / glutarate-semialdehyde dehydrogenase: OA858_21015.
  Succinate semialdehyde => Succinate. Succinate semialdehyde + NADP+ + H2O <=> Succinate + NADPH + H+ (R00714, EC 1.2.1.16, 1.2.1.79). Catalysed by succinate-semialdehyde dehydrogenase / glutarate-semialdehyde dehydrogenase: OA858_21015.
  3,4-Dihydroxyphenylethyleneglycol <=> 3,4-Dihydroxymandelaldehyde. 3,4-Dihydroxyphenylethyleneglycol + NAD+ <=> 3,4-Dihydroxymandelaldehyde + NADH + H+ (R04880, EC 1.1.1.1). Catalysed by S-(hydroxymethyl)glutathione dehydrogenase / alcohol dehydrogenase: OA858_17670.

This pathway is Tyrosine metabolism - Pseudanabaena galeata.
KEGG pathway pgx00350
Class: Metabolism > Amino acid metabolism
